IMP biosynthesis via salvage pathway in Nocardia aurantia

Class: Purine metabolism. Proteins placed by automatic annotation (unreviewed entries).

Sub-pathway: IMP from hypoxanthine
Step 1 of 1: hypoxanthine phosphoribosyltransferase (EC 2.4.2.8). Genes: hpt (NRB56_00330, A0A7K0DFB8)
  IMP + diphosphate = hypoxanthine + 5-phospho-alpha-D-ribose 1-diphosphate [RHEA:17973]
  GMP + diphosphate = guanine + 5-phospho-alpha-D-ribose 1-diphosphate [RHEA:25424]
